Pathway: Vitamin B6 metabolism - Sediminicurvatus halobius
KEGG pathway shai00750
Organism: Sediminicurvatus halobius (Prokaryotes > Bacteria > other Gammaproteobacteria > Sediminicurvatus)
The steps and any description are KEGG's general ones. This genome's genes are matched to them by orthology.
Class: Metabolism > Metabolism of cofactors and vitamins

[Pyridoxal phosphate biosynthesis, erythrose-4P => pyridoxal-P (module M00124, partly present)]
Step 1: D-Erythrose 4-phosphate <=> 4-Phospho-D-erythronate. D-Erythrose 4-phosphate + NAD+ + H2O <=> 4-Phospho-D-erythronate + NADH + H+ (R01825, EC 1.2.1.72). Catalysed by D-erythrose 4-phosphate dehydrogenase: LMH63_08795.
Step 2: 4-Phospho-D-erythronate <=> 2-Oxo-3-hydroxy-4-phosphobutanoate. Reaction R04210. No gene is listed for this step.
Step 3: 2-Oxo-3-hydroxy-4-phosphobutanoate <=> O-Phospho-4-hydroxy-L-threonine. O-Phospho-4-hydroxy-L-threonine + 2-Oxoglutarate <=> 2-Oxo-3-hydroxy-4-phosphobutanoate + L-Glutamate (R05085, EC 2.6.1.52). Catalysed by phosphoserine aminotransferase: serC (LMH63_08405).
Step 4: O-Phospho-4-hydroxy-L-threonine => 2-Amino-3-oxo-4-phosphonooxybutyrate. O-Phospho-4-hydroxy-L-threonine + NAD+ <=> 2-Amino-3-oxo-4-phosphonooxybutyrate + NADH + H+ (R05681, EC 1.1.1.262). Catalysed by 4-hydroxythreonine-4-phosphate dehydrogenase: pdxA (LMH63_03875).
Step 5: 2-Amino-3-oxo-4-phosphonooxybutyrate => 3-Amino-2-oxopropyl phosphate. 2-Amino-3-oxo-4-phosphonooxybutyrate <=> 3-Amino-2-oxopropyl phosphate + CO2 (R07406, EC 1.1.1.262). Catalysed by 4-hydroxythreonine-4-phosphate dehydrogenase: pdxA.
Step 6: 3-Amino-2-oxopropyl phosphate => Pyridoxine phosphate. 3-Amino-2-oxopropyl phosphate + 1-Deoxy-D-xylulose 5-phosphate <=> Pyridoxine phosphate + Orthophosphate + 2 H2O (R05838, EC 2.6.99.2). Catalysed by pyridoxine 5-phosphate synthase: pdxJ (LMH63_09735).
Step 7: Pyridoxine phosphate => Pyridoxal phosphate. Pyridoxine phosphate + Oxygen <=> Hydrogen peroxide + Pyridoxal phosphate (R00278, EC 1.4.3.5). Catalysed by pyridoxamine 5'-phosphate oxidase: pdxH (LMH63_13045).

[Further reactions]
  O-Phospho-4-hydroxy-L-threonine => 4-Hydroxy-L-threonine. O-Phospho-4-hydroxy-L-threonine + H2O <=> 4-Hydroxy-L-threonine + Orthophosphate (R05086, EC 4.2.3.1). Catalysed by threonine synthase: thrC (LMH63_10270).
  Pyridoxine <=> Pyridoxal. Pyridoxine + Oxygen <=> Pyridoxal + Hydrogen peroxide (R01711, EC 1.4.3.5). Catalysed by pyridoxamine 5'-phosphate oxidase: pdxH.
  Pyridoxamine phosphate => Pyridoxal phosphate. Pyridoxamine phosphate + H2O + Oxygen <=> Pyridoxal phosphate + Ammonia + Hydrogen peroxide (R00277, EC 1.4.3.5). Catalysed by pyridoxamine 5'-phosphate oxidase: pdxH.
  Pyridoxamine <=> Pyridoxal. Pyridoxamine + H2O + Oxygen <=> Pyridoxal + Ammonia + Hydrogen peroxide (R01710, EC 1.4.3.5). Catalysed by pyridoxamine 5'-phosphate oxidase: pdxH.
